# Nicotinate and nicotinamide metabolism - Sinocyclocheilus rhinocerous
KEGG pathway srx00760
Organism: Sinocyclocheilus rhinocerous (Eukaryotes > Animals > Fishes > Cypriniformes)
Projected from a reference pathway through KEGG orthologs, so not all of it need apply to this organism.
Class: Metabolism > Metabolism of cofactors and vitamins

NAD biosynthesis, aspartate => quinolinate => NAD (module M00115, partly present):
1) L-Aspartate => Iminoaspartate. L-Aspartate + NAD+ <=> Iminoaspartate + NADH + H+ (R07410, EC 1.4.1.21). Catalysed by aspartate dehydrogenase: 107731187, 107736706, aspdh (107754162). Alternatively: L-Aspartate + NADP+ <=> Iminoaspartate + NADPH + H+ (R07407, EC 1.4.1.21). Catalysed by aspartate dehydrogenase: 107731187, 107736706, aspdh.
2) Iminoaspartate => Quinolinate. Reaction R04292. No gene is listed for this step.
3) Quinolinate => Nicotinate D-ribonucleotide. Reaction R03348. No gene is listed for this step.
4) Nicotinate D-ribonucleotide <=> Deamino-NAD+. ATP + Nicotinate D-ribonucleotide <=> Diphosphate + Deamino-NAD+ (R03005, EC 2.7.7.1, 2.7.7.18). Catalysed by nicotinamide mononucleotide adenylyltransferase: 107706336, nmnat1 (107708835), 107722048, nmnat2 (107726918), nmnat3 (107738118).
5) Deamino-NAD+ => NAD+. ATP + Deamino-NAD+ + L-Glutamine + H2O <=> AMP + Diphosphate + NAD+ + L-Glutamate (R00257, EC 6.3.5.1). Catalysed by NAD+ synthase (glutamine-hydrolysing): 107727102, 107730094.

Further reactions:
- Nicotinate D-ribonucleotide <=> Nicotinate. Nicotinate D-ribonucleotide + Diphosphate + ADP + Orthophosphate <=> Nicotinate + 5-Phospho-alpha-D-ribose 1-diphosphate + ATP + H2O + H+ (R01724, EC 6.3.4.21). Catalysed by nicotinate phosphoribosyltransferase: 107728101, naprt (107739167).
- Nicotinate D-ribonucleotide => Nicotinate D-ribonucleoside. Nicotinate D-ribonucleotide + H2O <=> Nicotinate D-ribonucleoside + Orthophosphate (R03346, EC 3.1.3.5). Catalysed by 5'-nucleotidase: 107707024, 107707668, 107708657, 107710055, 107712434, 107713283, 107716328, nt5c1ab (107719399), nt5m (107719901), 107724290, 107729075, 107738462, 107744123, 107758759; 5'-nucleotidase: 107731502, nt5e (107742986).
- Nicotinate D-ribonucleoside <=> Nicotinate. Nicotinate D-ribonucleoside + Orthophosphate <=> Nicotinate + alpha-D-Ribose 1-phosphate + H+ (R02295, EC 2.4.2.1). Catalysed by purine-nucleoside phosphorylase: 107705461, 107726338, 107727193, 107727769, 107728028, pnp5b (107730396), 107738767, pnp5a (107747996), 107750205, 107755717.
- Nicotinate D-ribonucleoside => Nicotinate D-ribonucleotide. Nicotinate D-ribonucleotide + ADP <=> Nicotinate D-ribonucleoside + ATP (R03347, EC 2.7.1.173). Catalysed by nicotinamide/nicotinate riboside kinase: 107710817, mibp2 (107713061), 107723974, nmrk1 (107724440), 107727561, 107734093, 107750947, 107753304.
- Deamino-NAD+ => Nicotinate D-ribonucleotide. Deamino-NAD+ + H2O <=> AMP + Nicotinate D-ribonucleotide (R03004, EC 3.6.1.22, 3.6.1.9). Catalysed by ectonucleotide pyrophosphatase/phosphodiesterase family member 1/3: 107733306, 107745282, 107747745; NAD+ diphosphatase: nudt12 (107712548), 107751711, 107753329.
- NAD+ => Nicotinamide. NAD+ + H2O <=> Nicotinamide + ADP-ribose (R00102, EC 3.2.2.6). Catalysed by NAD(+) hydrolase SARM1: sarm1 (107743642), 107756984.
- Nicotinamide => 1-Methylnicotinamide. S-Adenosyl-L-methionine + Nicotinamide + H+ <=> S-Adenosyl-L-homocysteine + 1-Methylnicotinamide (R01269, EC 2.1.1.1). Catalysed by nicotinamide N-methyltransferase: 107739813.
- 1-Methylnicotinamide => N1-Methyl-4-pyridone-5-carboxamide. 1-Methylnicotinamide + Oxygen + H2O <=> N1-Methyl-4-pyridone-5-carboxamide + Hydrogen peroxide + H+ (R04085, EC 1.2.3.1). Catalysed by aldehyde oxidase: 107739315, aox6 (107739343).
- 1-Methylnicotinamide => N1-Methyl-2-pyridone-5-carboxamide. 1-Methylnicotinamide + Oxygen + H2O <=> N1-Methyl-2-pyridone-5-carboxamide + Hydrogen peroxide + H+ (R08408, EC 1.2.3.1). Catalysed by aldehyde oxidase: 107739315, aox6.
- NAD+ => Nicotinamide D-ribonucleotide. NAD+ + H2O <=> AMP + Nicotinamide D-ribonucleotide (R00103, EC 3.6.1.22, 3.6.1.9). Catalysed by ectonucleotide pyrophosphatase/phosphodiesterase family member 1/3: 107733306, 107745282, 107747745; NAD+ diphosphatase: nudt12, 107751711, 107753329.
- Nicotinamide D-ribonucleotide <=> NAD+. ATP + Nicotinamide D-ribonucleotide <=> Diphosphate + NAD+ (R00137, EC 2.7.7.1, 2.7.7.18). Catalysed by nicotinamide mononucleotide adenylyltransferase: 107706336, nmnat1, 107722048, nmnat2, nmnat3.
- NAD+ => NADP+. ATP + NAD+ <=> ADP + NADP+ (R00104, EC 2.7.1.23). Catalysed by NAD+ kinase: 107706390, 107706431, nadka (107706542), nadk2 (107718977), 107738176, 107757059.
- NAD+ => Nicotinamide. NAD+ + Histone N6-acetyl-L-lysine + H2O <=> Nicotinamide + Histone-L-lysine + O-Acetyl-ADP-ribose + H+ (R10633, EC 2.3.1.286). Catalysed by NAD-dependent protein deacetylase sirtuin 1: 107728320, 107750137; NAD-dependent protein deacetylase sirtuin 2: sirt2 (107726128), 107741523; NAD-dependent protein deacetylase sirtuin 3: 107712611, 107730173, 107749280; NAD-dependent protein deacetylase/lipoamidase sirtuin 4: 107712059, 107721201; NAD-dependent protein deacetylase sirtuin 5: 107712885, 107716536, 107722309; NAD-dependent protein deacetylase sirtuin 6: sirt6 (107729963), 107750926; NAD-dependent protein deacetylase sirtuin 7: 107705833, sirt7 (107706268).
- NAD+ => Nicotinamide. NAD+ + Protein N6-acetyl-L-lysine + H2O <=> Nicotinamide + Protein lysine + O-Acetyl-ADP-ribose + H+ (R10634, EC 2.3.1.286). Catalysed by NAD-dependent protein deacetylase sirtuin 1: 107728320, 107750137; NAD-dependent protein deacetylase sirtuin 2: sirt2, 107741523; NAD-dependent protein deacetylase sirtuin 3: 107712611, 107730173, 107749280; NAD-dependent protein deacetylase/lipoamidase sirtuin 4: 107712059, 107721201; NAD-dependent protein deacetylase sirtuin 5: 107712885, 107716536, 107722309; NAD-dependent protein deacetylase sirtuin 6: sirt6, 107750926; NAD-dependent protein deacetylase sirtuin 7: 107705833, sirt7.
- NAD+ <=> NADP+. NADPH + NAD+ + H+ <=> NADP+ + NADH + H+ (R13176, EC 7.1.1.1). Catalysed by proton-translocating NAD(P)+ transhydrogenase: nnt (107706486), 107750406.
- Nicotinamide D-ribonucleotide <=> Nicotinamide. Nicotinamide D-ribonucleotide + Diphosphate <=> Nicotinamide + 5-Phospho-alpha-D-ribose 1-diphosphate (R01271, EC 2.4.2.12). Catalysed by nicotinamide phosphoribosyltransferase: 107705339, 107718548, 107728616, 107739284.
- Nicotinamide D-ribonucleotide => Nicotinamide-beta-riboside. Nicotinamide D-ribonucleotide + H2O <=> Nicotinamide-beta-riboside + Orthophosphate (R02323, EC 3.1.3.5). Catalysed by 5'-nucleotidase: 107707024, 107707668, 107708657, 107710055, 107712434, 107713283, 107716328, nt5c1ab, nt5m, 107724290, 107729075, 107738462, 107744123, 107758759; 5'-nucleotidase: 107731502, nt5e.
- Nicotinamide-beta-riboside <=> Nicotinamide. Nicotinamide-beta-riboside + Orthophosphate <=> Nicotinamide + alpha-D-Ribose 1-phosphate (R02294, EC 2.4.2.1). Catalysed by purine-nucleoside phosphorylase: 107705461, 107726338, 107727193, 107727769, 107728028, pnp5b, 107738767, pnp5a, 107750205, 107755717.
- Nicotinamide-beta-riboside => Nicotinamide D-ribonucleotide. ATP + Nicotinamide-beta-riboside <=> ADP + Nicotinamide D-ribonucleotide (R02324, EC 2.7.1.22). Catalysed by nicotinamide/nicotinate riboside kinase: 107710817, mibp2, 107723974, nmrk1, 107727561, 107734093, 107750947, 107753304.
